Organism: Xanthomonas cerealis pv. cerealis. Proteins placed by automatic annotation (unreviewed entries).

Sub-pathway: CoA from (R)-pantothenate
Step 1 of 5: pantothenate kinase (EC 2.7.1.33). Genes: coaX (E4A48_18150, A0A514EHE9)
  (R)-pantothenate + ATP = (R)-4'-phosphopantothenate + ADP + H(+) [RHEA:16373]
Step 3 of 5: phosphopantothenoylcysteine decarboxylase (EC 4.1.1.36); phosphopantothenate--cysteine ligase (CTP) (EC 6.3.2.5). Genes: coaBC (E4A48_18945, A0A514EHG2)
  N-[(R)-4-phosphopantothenoyl]-L-cysteine + H(+) = (R)-4'-phosphopantetheine + CO2 [RHEA:16793]
  (R)-4'-phosphopantothenate + L-cysteine + CTP = N-[(R)-4-phosphopantothenoyl]-L-cysteine + CMP + diphosphate + H(+) [RHEA:19397]
Step 4 of 5: pantetheine-phosphate adenylyltransferase (EC 2.7.7.3). Genes: coaD (E4A48_10120, A0A514EDB4)
  (R)-4'-phosphopantetheine + ATP + H(+) = 3'-dephospho-CoA + diphosphate [RHEA:19801]
Step 5 of 5: dephospho-CoA kinase (EC 2.7.1.24). Genes: coaE (E4A48_01540, A0A514E944)
  3'-dephospho-CoA + ATP = ADP + CoA + H(+) [RHEA:18245]

Pathway: coenzyme A biosynthesis (cofactor biosynthesis) in Xanthomonas cerealis pv. cerealis.
